Organism: Pseudogracilibacillus auburnensis. Proteins placed by automatic annotation (unreviewed entries).

Sub-pathway: L-homoserine from L-aspartate
Step 1 of 3: aspartate kinase (EC 2.7.2.4). Genes: DFR56_11244 (A0A2V3VTJ4), DFR56_103166 (A0A2V3W6K6)
  L-aspartate + ATP = 4-phospho-L-aspartate + ADP [RHEA:23776]
Step 2 of 3: aspartate-semialdehyde dehydrogenase (EC 1.2.1.11). Genes: asd (DFR56_103165, A0A2V3W3X2)
  L-aspartate 4-semialdehyde + phosphate + NADP(+) = 4-phospho-L-aspartate + NADPH + H(+) [RHEA:24284]
Step 3 of 3: homoserine dehydrogenase (EC 1.1.1.3). Genes: DFR56_11086 (A0A2V3VVA1)
  L-homoserine + NADP(+) = L-aspartate 4-semialdehyde + NADPH + H(+) [RHEA:15761]

Sub-pathway: L-methionine from L-homocysteine (MetE route)
Step 1 of 1: 5-methyltetrahydropteroyltriglutamate--homocysteine S-methyltransferase (EC 2.1.1.14). Genes: metE (DFR56_11955, A0A2V3VKQ8)
  5-methyltetrahydropteroyltri-L-glutamate + L-homocysteine = tetrahydropteroyltri-L-glutamate + L-methionine [RHEA:21196]

Sub-pathway: O-acetyl-L-homoserine from L-homoserine
Step 1 of 1: homoserine O-acetyltransferase (EC 2.3.1.31). Genes: metAA (DFR56_110101, A0A2V3VXJ9)
  L-homoserine + acetyl-CoA = O-acetyl-L-homoserine + CoA [RHEA:13701]

Pathway: L-methionine biosynthesis via de novo pathway (amino-acid biosynthesis) in Pseudogracilibacillus auburnensis.
